A KEGG organism pathway
Organism: Ochotona curzoniae (black-lipped pika) (Eukaryotes > Animals > Mammals > Lagomorpha)
The steps and any description are KEGG's general ones. This genome's genes are matched to them by orthology.

## Interactions and regulation (reference wiring, genes placed by orthology)
Key: -> activation, -| inhibition, => induced expression, =| repressed expression, --- binding, -+- dissociation, ..> indirect effect, -/- lost interaction, ... state change.
TRH -> TRHR
TRHR -> GNAQ group (GNAQ, GNA11, GNA14, GNB1, GNB2, GNB3, GNB4, GNB5, GNG2, GNG3, GNG4, GNG5, GNG7, GNG8, GNG10, GNG11, GNG12, GNG14, GNG13, GNGT1, GNGT2, 121162958 [GNG5])
GNAQ group -> PLCB2 group (PLCB2, PLCB3, PLCB1, PLCB4)
NPPA -> NPR1; NPR3
NPR1 -> 3',5'-Cyclic GMP
3',5'-Cyclic GMP -> PRKG1/PRKG2
NPR3 -> GNAI1 group (GNAI1, GNAI2, GNAI3, GNAO1, GNB1, GNB2, GNB3, GNB4, GNB5, GNG2, GNG3, GNG4, GNG5, GNG7, GNG8, GNG10, GNG11, GNG12, GNG14, GNG13, GNGT1, GNGT2, 121166495 [GNAI], 121162958 [GNG5])
GNAI1 group -| ADCY1 group (ADCY1, ADCY2, ADCY3, ADCY4, ADCY5, ADCY6, ADCY7, ADCY8, ADCY9, 121167840 [ADCY9])
ADCY1 group -> 3',5'-Cyclic AMP
3',5'-Cyclic AMP -> PRKACB/PRKACA/121169193 [PKA]
Urodilatin -> NPR3; NPR1
GHRH -> GHRHR
GHRHR -> GNAS group (GNAS, GNB1, GNB2, GNB3, GNB4, GNB5, GNG2, GNG3, GNG4, GNG5, GNG7, GNG8, GNG10, GNG11, GNG12, GNG14, GNG13, GNGT1, GNGT2, 121161676 [GNAS], 121162958 [GNG5])
GNAS group -> ADCY1 group
SST -> SSTR2 group (SSTR2, SSTR3, SSTR4, SSTR5)
SSTR2 group -> GNAI1 group
GNRH1 -> GNRHR
GNRHR -> GNAQ group; GNAS group
CRH/UCN/121166257 [UCN] -> CRHR1/CRHR2
CRHR1/CRHR2 -> GNAQ group; GNAI1 group; GNAS group
NPPB -> NPR1; NPR3
NPPC -> NPR2; NPR3
NPR2 -> 3',5'-Cyclic GMP
L-Noradrenaline/L-Adrenaline -> ADRA1A/ADRA1B/ADRA1D; ADRA2A/ADRA2B/ADRA2C; ADRB1/ADRB2/ADRB3
ADRB1/ADRB2/ADRB3 -> GNAS group; GNAI1 group
ADRA2A/ADRA2B/ADRA2C -> GNAI1 group
ADRA1A/ADRA1B/ADRA1D -> GNAQ group
HCRT/121166602 [HCRT] -> HCRTR1/HCRTR2
HCRTR1/HCRTR2 -> GNAQ group; GNAS group
PRLHR -> GNAQ group; GNAI1 group
AGT -> AGTR1; AGTR2
AGTR2 -> GNAI1 group
GNAI1 group -> NOS1
AGTR1 -> GNAQ group
HAMP -| SLC40A1
Dopamine -> DRD1/DRD5; DRD2/DRD3/DRD4; the complex of DRD1 + DRD2
DRD2/DRD3/DRD4 -> GNAI1 group
DRD1/DRD5 -> GNAS group
DRD1 -> GNAQ group
DRD1 --- DRD2
OXT -> OXTR
OXTR -> GNAQ group
AVP -> AVPR1A/AVPR1B; AVPR2
AVPR2 -> GNAQ group
AVPR1A/AVPR1B -> GNAS group
MCHR1/MCHR2 -> GNAQ group; GNAI1 group
IGF1/IGF2 -> IGF1R
IGF1R -> IRS1 group (IRS1, IRS2, IRS4, 121151851 [IRS3])
IRS1 group -> PIK3CD group (PIK3CD, PIK3CA, PIK3CB, PIK3R1, PIK3R2, 121154758 [PIK3R1_2_3])
INS -> INSR
INSR -> IRS1 group
GCG -> GCGR
GCGR -> GNAS group; GNAQ group
PDYN -> OPRD1 group (OPRD1, OPRK1, OPRM1, OPRL1)
OPRD1 group -> GNAQ group; GNAI1 group
TSHB/CGA -> TSHR
TSHR -> GNAS group; GNAQ group
121162406 [GH] -> GHR
GHR -> JAK2
JAK2 -> 121166574 [STAT5A] group (121166574 [STAT5A], 121170049 [STAT5A], 121166571 [STAT5B], 121170330 [STAT5B])
beta-Endorphin -> OPRD1 group
EPO -> EPOR
EPOR -> JAK2
GHRL -> GHSR
GHSR -> GNAS group; GNAQ group
CGA -> FSHR
FSHR -> GNAS group
3',5'-Cyclic AMP -> RAPGEF3/RAPGEF4
CGA/121155121 [LHB] -> LHCGR
LHCGR -> GNAS group; GNAQ group
alpha-Melanotropin/beta-Melanotropin/gamma-Melanotropin -> MC2R/MC3R/MC4R
MC2R/MC3R/MC4R -> GNAS group; GNAI1 group; GNAQ group
Corticotropin -> MC2R/MC3R/MC4R
GAST -> CCKBR
CCKBR -> GNAQ group; GNA12 group (GNA12, GNA13, GNB1, GNB2, GNB3, GNB4, GNB5, GNG2, GNG3, GNG4, GNG5, GNG7, GNG8, GNG10, GNG11, GNG12, GNG14, GNG13, GNGT1, GNGT2, 121162958 [GNG5])
GNA12 group -> RHOA/121150479 [RHOA]
GUCA2B/GUCA2A -> GUCY2C
GUCY2C -> 3',5'-Cyclic GMP
CCK -> CCKAR/CCKBR
CCKAR/CCKBR -> GNAQ group; GNA12 group
GIPR/121153757 [GIPR] -> GNAS group
PRL -> PRLR
PRLR -> JAK2
JAK2 -> 121166575 [STAT3] group (121166575 [STAT3], 121170050 [STAT3], 121166574 [STAT5A], 121170049 [STAT5A], 121166571 [STAT5B], 121170330 [STAT5B])
Triiodothyronine -> THRB
VIP -> VIPR1
VIPR1 -> GNAS group; GNAI1 group; GNAQ group
Triiodothyronine -> ITGAV/ITGB3
ITGAV/ITGB3 -> PLCB2 group; SRC
Thyroxine -> ITGAV/ITGB3
MLN -> MLNR
AMH -> AMHR2
AMHR2 -> SMAD1/SMAD5/SMAD9
AMHR2 --- BMPR1A/BMPR1B
SMAD1/SMAD5/SMAD9 -> SMAD4
Estradiol-17beta -> ESR1/ESR2
ESR1/ESR2 -> SRC
SRC -> PIK3CD group
PTH1R -> GNAQ group; GNAS group
ADIPOQ -> ADIPOR2/ADIPOR1
ADIPOR2/ADIPOR1 -> APPL1
APPL1 -> STK11
LEP -> LEPR
LEPR -> JAK2
MPL -> JAK2

## Genes
PIK3CD (121161475): phosphatidylinositol 4,5-bisphosphate 3-kinase catalytic subunit delta isoform isoform X1 [K00922; EC 2.7.1.153]
PIK3CA (121171187): phosphatidylinositol 4,5-bisphosphate 3-kinase catalytic subunit alpha isoform isoform X1 [K00922; EC 2.7.1.153]
PIK3CB (121172364): phosphatidylinositol 4,5-bisphosphate 3-kinase catalytic subunit beta isoform [K00922; EC 2.7.1.153]
DIO1 (121155360): type I thyroxine 5'-deiodinase [K01562; EC 1.21.99.4]
121167669: type I thyroxine 5'-deiodinase [K01562; EC 1.21.99.4]
121154758: phosphatidylinositol 3-kinase regulatory subunit gamma isoform X1 [K02649]
PIK3R1 (121155633): phosphatidylinositol 3-kinase regulatory subunit alpha isoform X1 [K02649]
PIK3R2 (121163290): phosphatidylinositol 3-kinase regulatory subunit beta [K02649]
ADRA1A (121146550): adrenergic receptor alpha-1A [K04135]
ADRA1B (121153300): adrenergic receptor alpha-1B [K04136]
ADRA1D (121157185): adrenergic receptor alpha-1D [K04137]
ADRA2A (121163977): adrenergic receptor alpha-2A [K04138]
ADRA2B (121165354): adrenergic receptor alpha-2B [K04139]
ADRA2C (121146693): adrenergic receptor alpha-2C [K04140]
ADRB1 (121164134): adrenergic receptor beta-1 [K04141]
ADRB2 (121151558): adrenergic receptor beta-2 [K04142]
ADRB3 (121149873): adrenergic receptor beta-3 [K04143]
DRD1 (121154073): dopamine receptor D1 [K04144]
DRD2 (121154298): dopamine receptor D2 [K04145]
DRD3 (121156836): dopamine receptor D3 [K04146]
DRD4 (121150209): dopamine receptor D4 [K04147]
AGTR1 (121152731): (RefSeq) type-1 angiotensin II receptor [K04166]
AGTR2 (121169368): angiotensin II receptor type 2 [K04167]
CCKAR (121146765): cholecystokinin A receptor [K04194]
CCKBR (121145470): cholecystokinin B receptor [K04195]
MC2R (121166051): melanocortin 2 receptor [K04200]
MC3R (121157055): melanocortin 3 receptor [K04201]
MC4R (121159572): melanocortin 4 receptor [K04202]
OPRD1 (121152329): delta-type opioid receptor [K04213]
OPRK1 (121151367): kappa-type opioid receptor [K04214]
OPRM1 (121146048): mu-type opioid receptor [K04215]
OPRL1 (121161721): nociceptin receptor [K04216]
SSTR2 (121162422): somatostatin receptor 2 [K04218]
SSTR3 (121163532): somatostatin receptor 3 [K04219]
SSTR4 (121157230): somatostatin receptor 4 [K04220]
SSTR5 (121151910): somatostatin receptor 5 [K04221]
AVPR1A (121162887): arginine vasopressin receptor 1A [K04226]
AVPR1B (121159852): arginine vasopressin receptor 1B [K04227]
AVPR2 (121152502): arginine vasopressin receptor 2 [K04228]
OXTR (121165881): oxytocin receptor [K04229]
HCRTR1 (121152337): hypocretin (orexin) receptor 1 [K04238]
HCRTR2 (121158330): hypocretin (orexin) receptor 2 [K04239]
FSHR (121165405): follicle stimulating hormone receptor [K04247]
LHCGR (121165403): lutropin-choriogonadotropic hormone receptor [K04248]
TSHR (121153121): thyrotropin receptor [K04249]
GNRHR (121147189): gonadotropin-releasing hormone receptor [K04280]
TRHR (121155973): thyrotropin-releasing hormone receptor [K04282]
GHSR (121171268): growth hormone secretagogue receptor [K04284]
PRLHR (121163957): prolactin releasing hormone receptor [K04314]
MCHR1 (121163638): melanin-concentrating hormone receptor 1 [K04320]
PRKACB (121161067): (RefSeq) cAMP-dependent protein kinase catalytic subunit beta isoform X1 [K04345; EC 2.7.11.11]
PRKACA (121163359): (RefSeq) cAMP-dependent protein kinase catalytic subunit alpha isoform X1 [K04345; EC 2.7.11.11]
121169193: cAMP-dependent protein kinase catalytic subunit alpha-like [K04345; EC 2.7.11.11]
GNA12 (121162806): (RefSeq) guanine nucleotide-binding protein subunit alpha-12 isoform X1 [K04346]
GNG12 (121155213): (RefSeq) guanine nucleotide-binding protein G(I)/G(S)/G(O) subunit gamma-12 [K04347]
GNG14 (121163048): (RefSeq) putative guanine nucleotide-binding protein G(I)/G(S)/G(O) subunit gamma-14 [K04347]
RAPGEF4 (121150667): (RefSeq) rap guanine nucleotide exchange factor 4 isoform X1 [K04351]
JAK2 (121162070): tyrosine-protein kinase JAK2 [K04447; EC 2.7.10.2]
SMAD4 (121159683): mothers against decapentaplegic homolog 4 [K04501]
121150479: transforming protein RhoA-like isoform X1 [K04513]
RHOA (121165704): (RefSeq) transforming protein RhoA isoform X1 [K04513]
INS (121150300): insulin [K04526]
INSR (121163108): (RefSeq) insulin receptor isoform X1 [K04527; EC 2.7.10.1]
GNAO1 (121158075): (RefSeq) guanine nucleotide-binding protein G(o) subunit alpha isoform X1 [K04534]
GNB1 (121161430): (RefSeq) guanine nucleotide-binding protein G(I)/G(S)/G(T) subunit beta-1 isoform X1 [K04536]
GNB2 (121151479): (RefSeq) guanine nucleotide-binding protein G(I)/G(S)/G(T) subunit beta-2 isoform X1 [K04537]
GNB4 (121171127): (RefSeq) guanine nucleotide-binding protein subunit beta-4 [K04538]
GNB5 (121148589): (RefSeq) guanine nucleotide-binding protein subunit beta-5 [K04539]
GNG3 (121157620): guanine nucleotide-binding protein G(I)/G(S)/G(O) subunit gamma-3 [K04540]
GNG4 (121148008): guanine nucleotide-binding protein G(I)/G(S)/G(O) subunit gamma-4 [K04541]
GNG5 (121161073): (RefSeq) guanine nucleotide-binding protein G(I)/G(S)/G(O) subunit gamma-5 [K04542]
121162958: guanine nucleotide-binding protein G(I)/G(S)/G(O) subunit gamma-5-like [K04542]
GNG7 (121163065): (RefSeq) guanine nucleotide-binding protein G(I)/G(S)/G(O) subunit gamma-7 [K04543]
GNG8 (121155087): guanine nucleotide-binding protein G(I)/G(S)/G(O) subunit gamma-8 [K04544]
GNG10 (121144627): guanine nucleotide-binding protein G(I)/G(S)/G(O) subunit gamma-10 [K04545]
GNG11 (121145733): guanine nucleotide-binding protein G(I)/G(S)/G(O) subunit gamma-11 [K04546]
GNG13 (121151798): guanine nucleotide-binding protein G(I)/G(S)/G(O) subunit gamma-13 [K04547]
GNGT1 (121145732): guanine nucleotide-binding protein G(T) subunit gamma-T1 [K04548]
GNGT2 (121170312): guanine nucleotide-binding protein G(I)/G(S)/G(O) subunit gamma-T2 [K04549]
CRHR1 (121162262): corticotropin releasing hormone receptor 1 [K04578]
CRHR2 (121145663): corticotropin releasing hormone receptor 2 [K04579]
121153757: gastric inhibitory polypeptide receptor [K04580]
GIPR (121166929): gastric inhibitory polypeptide receptor [K04580]
GCGR (121162616): glucagon receptor [K04583]
GHRHR (121145601): growth hormone releasing hormone receptor [K04584]
PTH1R (121165655): parathyroid hormone receptor 1 [K04585]
VIPR1 (121165619): vasoactive intestinal peptide receptor 1 [K04589]
GNAI1 (121150320): (RefSeq) guanine nucleotide-binding protein G(i) subunit alpha-1 [K04630]
GNAI2 (121165719): (RefSeq) guanine nucleotide-binding protein G(i) subunit alpha-2 isoform X1 [K04630]
121166495: guanine nucleotide-binding protein G(i) subunit alpha-3-like [K04630]
GNAI3 (121168818): (RefSeq) guanine nucleotide-binding protein G(i) subunit alpha-3 [K04630]
GNAS (121161675): (RefSeq) guanine nucleotide-binding protein G(s) subunit alpha isoforms XLas isoform X1 [K04632]
121161676: neuroendocrine secretory protein 55-like [K04632]
GNAQ (121162037): (RefSeq) guanine nucleotide-binding protein G(q) subunit alpha isoform X1 [K04634]
GNA11 (121163178): (RefSeq) guanine nucleotide-binding protein subunit alpha-11 [K04635]
GNA14 (121162036): guanine nucleotide-binding protein subunit alpha-14 isoform X1 [K04636]
GNA13 (121162510): (RefSeq) guanine nucleotide-binding protein subunit alpha-13 isoform X1 [K04639]
AMH (121162981): anti-mullerian hormone [K04665]
AMHR2 (121154841): anti-mullerian hormone receptor type-2 [K04672; EC 2.7.11.30]
BMPR1A (121149818): (RefSeq) bone morphogenetic protein receptor type-1A [K04673; EC 2.7.11.30]
SMAD1 (121147160): mothers against decapentaplegic homolog 1 [K04676]
121166575: signal transducer and activator of transcription 3 [K04692]
121170050: signal transducer and activator of transcription 3 [K04692]
MCHR2 (121158401): melanin-concentrating hormone receptor 2 [K05054]
LEPR (121155335): leptin receptor isoform X1 [K05062]
EPOR (121160485): erythropoietin receptor [K05079]
GHR (121154650): growth hormone receptor [K05080]
PRLR (121154476): prolactin receptor [K05081]
MPL (121152416): thrombopoietin receptor isoform X1 [K05082]
IGF1R (121148868): (RefSeq) insulin-like growth factor 1 receptor isoform X1 [K05087; EC 2.7.10.1]
CCK (121165917): cholecystokinin [K05226]
POMC (121164609): proopiomelanocortin [K05228]
SST (121171339): somatostatin [K05237]
AVP (121157150): arginine vasopressin [K05242]
OXT (121157148): oxytocin-neurophysin 1 [K05243]
121166602: hypocretin (orexin) neuropeptide [K05246]
HCRT (121170461): hypocretin (orexin) neuropeptide [K05246]
TSHB (121168806): thyrotropin subunit beta [K05251]
GNRH1 (121146477): gonadotropin-releasing hormone [K05252]
TRH (121165933): thyrotropin-releasing hormone [K05253]
GHRL (121165931): ghrelin [K05254]
CRH (121166637): corticotropin-releasing hormone [K05256]
GCG (121150870): glucagon [K05259]
GHRH (121157101): growth hormone-releasing hormone [K05260]
VIP (121146098): vasoactive intestinal peptide [K05264]
MLN (121158328): motilin [K05265]
MLNR (121163542): motilin receptor [K05266]
LEP (121170986): leptin [K05424]
EPO (121151956): erythropoietin [K05437]
121162406: growth hormone [K05438]
PRL (121147785): prolactin isoform X1 [K05439]
IGF1 (121159418): insulin-like growth factor 1 [K05459]
SRC (121157350): (RefSeq) proto-oncogene tyrosine-protein kinase Src isoform X1 [K05704; EC 2.7.10.2]
DRD5 (121146825): dopamine receptor D5 [K05840]
PLCB2 (121148559): (RefSeq) 1-phosphatidylinositol 4,5-bisphosphate phosphodiesterase beta-2 isoform X1 [K05858; EC 3.1.4.11]
PLCB3 (121150217): (RefSeq) 1-phosphatidylinositol 4,5-bisphosphate phosphodiesterase beta-3 isoform X1 [K05858; EC 3.1.4.11]
PLCB1 (121157016): (RefSeq) 1-phosphatidylinositol 4,5-bisphosphate phosphodiesterase beta-1 isoform X1 [K05858; EC 3.1.4.11]
PLCB4 (121157174): (RefSeq) 1-phosphatidylinositol 4,5-bisphosphate phosphodiesterase beta-4 isoform X1 [K05858; EC 3.1.4.11]
ITGAV (121150713): (RefSeq) integrin alpha-V isoform X1 [K06487]
ITGB3 (121162353): (RefSeq) integrin beta-3 isoform X1 [K06493]
IRS2 (121163580): insulin receptor substrate 2 [K07187]
ADIPOQ (121171249): adiponectin [K07296]
ADIPOR2 (121151020): adiponectin receptor [K07297]
ADIPOR1 (121159953): adiponectin receptor [K07297]
STK11 (121163219): serine/threonine-protein kinase 11 [K07298; EC 2.7.11.1]
PRKG1 (121153326): cGMP-dependent protein kinase 1 [K07376; EC 2.7.11.12]
GNB3 (121155582): (RefSeq) guanine nucleotide-binding protein G(I)/G(S)/G(T) subunit beta-3 isoform X1 [K07825]
GNG2 (121149343): (RefSeq) guanine nucleotide-binding protein G(I)/G(S)/G(O) subunit gamma-2 [K07826]
RAPGEF3 (121155522): Rap guanine nucleotide exchange factor 3 [K08014]
ADCY1 (121145781): adenylate cyclase 1 [K08041; EC 4.6.1.1]
ADCY2 (121154425): adenylate cyclase 2 [K08042; EC 4.6.1.1]
ADCY3 (121164722): adenylate cyclase 3 [K08043; EC 4.6.1.1]
ADCY4 (121148746): adenylate cyclase 4 [K08044; EC 4.6.1.1]
ADCY5 (121171163): adenylate cyclase 5 [K08045; EC 4.6.1.1]
ADCY6 (121155232): adenylate cyclase 6 [K08046; EC 4.6.1.1]
ADCY7 (121158099): adenylate cyclase 7 [K08047; EC 4.6.1.1]
ADCY8 (121155949): adenylate cyclase 8 [K08048; EC 4.6.1.1]
ADCY9 (121151714): adenylate cyclase 9 [K08049; EC 4.6.1.1]
121167840: adenylate cyclase 9 [K08049; EC 4.6.1.1]
SLC16A10 (121158818): MFS transporter, MCT family, solute carrier family 16 (monocarboxylic acid transporters), member 10 [K08187]
THRB (121146047): thyroid hormone receptor beta [K08362]
121155121: lutropin subunit beta [K08521]
CGA (121158369): glycoprotein hormones alpha chain [K08522]
ESR1 (121146118): estrogen receptor alpha [K08550]
ESR2 (121153158): estrogen receptor beta [K08551]
APPL1 (121165799): (RefSeq) DCC-interacting protein 13-alpha [K08733]
SLCO1C1 (121148256): solute carrier organic anion transporter family, member 1C [K08747]
AGT (121148034): angiotensinogen [K09821]
121166574: signal transducer and activator of transcription 5A [K11223]
121170049: signal transducer and activator of transcription 5A [K11223]
121166571: signal transducer and activator of transcription 5B [K11224]
121170330: signal transducer and activator of transcription 5B [K11224]
GUCY2C (121147459): heat-stable enterotoxin receptor [K12320; EC 4.6.1.2]
NPR1 (121168427): atrial natriuretic peptide receptor 1 [K12323; EC 4.6.1.2]
NPR2 (121144722): atrial natriuretic peptide receptor 2 [K12324; EC 4.6.1.2]
NPR3 (121154464): atrial natriuretic peptide clearance receptor [K12325]
CALCB (121162110): calcitonin [K12332]
CALCA (121162111): calcitonin [K12332]
NPPA (121161503): natriuretic peptide A [K12334]
NPPB (121161358): natriuretic peptide B [K12335]
NPPC (121151203): natriuretic peptide C [K12336]
NOS1 (121160806): nitric-oxide synthase, brain [K13240; EC 1.14.13.39]
BMPR1B (121146951): (RefSeq) bone morphogenetic protein receptor type-1B [K13578; EC 2.7.11.30]
GAST (121170076): gastrin [K13768]
IGF2 (121150145): insulin-like growth factor 2 [K13769]
SLC40A1 (121150719): solute carrier family 40 (iron-regulated transporter), member 1 [K14685]
HEPHL1 (121154326): hephaestin [K14735; EC 1.16.3.1]
HEPH (121170887): hephaestin [K14735; EC 1.16.3.1]
PDYN (121157142): proenkephalin B (prodynorphin) [K15840]
IRS1 (121158188): insulin receptor substrate 1 [K16172]
SMAD5 (121157766): mothers against decapentaplegic homolog 5 [K16790]
SMAD9 (121163745): mothers against decapentaplegic homolog 9 [K16791]
121151851: insulin receptor substrate 3 [K17445]
IRS4 (121169504): insulin receptor substrate 4 [K17446]
DIO2 (121153122): type II thyroxine 5'-deiodinase [K17904; EC 1.21.99.4]
PRKG2 (121147234): cGMP-dependent protein kinase 2 [K19477; EC 2.7.11.12]
HAMP (121153898): hepcidin [K23106]
UCN (121164601): urocortin [K23142]
121166257: urocortin [K23142]
GUCA2B (121152163): guanylate cyclase activator 2 [K25556]
GUCA2A (121152390): guanylate cyclase activator 2 [K25556]

Name of this pathway: Hormone signaling - Ochotona curzoniae (black-lipped pika)
KEGG pathway ocz04081
Class: Environmental Information Processing > Signaling molecules and interaction
